Nucleotide metabolism > purines > catabolism > xanthine dehydrogenase (XDH)
Fragaria vesca, MapMan bin assignment (PLAZA 5.0)

Identifier: 6.1.5.4
Parent bin: Nucleotide metabolism > purines > catabolism

Genes assigned to this bin (1):
- FvH4_3g29000
